Bacterial chemotaxis - Halobacillus salinarum
KEGG pathway hsan02030
Organism: Halobacillus salinarum (Prokaryotes > Bacteria > Bacilli > Halobacillus)
Derived from the reference map by orthology, which does not show that the pathway is active here.
Only part of this genome's gene assignments is listed here.
Class: Cellular Processes > Cell motility

[Interactions and regulation (reference wiring, genes placed by orthology)]
  MUN89_13885 [cheA] activates MUN89_13935 [cheY] and MUN89_13890 [cheB] by phosphorylation.
  MUN89_13890 [cheB] activates and inhibits MUN89_16875 [mcp] by demethylation.
  MUN89_16875 [mcp] activates MUN89_13885 [cheA].
  MUN89_13935 [cheY] acts indirectly on the complex of fliY + fliM + fliG.
  The complex of fliY + fliM + fliG acts indirectly on the complex of motP/motA + motB.
  MUN89_13870 [cheD] activates MUN89_16875 [mcp].
  MUN89_12095 [cheR] activates and inhibits MUN89_16875 [mcp] by methylation.
  fliY inhibits MUN89_13935 [cheY] by dephosphorylation.

[Genes]
  MUN89_12095: protein-glutamate O-methyltransferase CheR [K00575; EC 2.1.1.80]
  fliG (MUN89_14000): flagellar motor switch protein FliG [K02410]
  fliM (MUN89_13945): flagellar motor switch protein FliM [K02416]
  fliY (MUN89_13940): flagellar motor switch protein FliN [K02417]
  motP (MUN89_09540): chemotaxis protein MotA [K02556]
  motA (MUN89_15590): chemotaxis protein MotA [K02556]
  motB (MUN89_09545): chemotaxis protein MotB [K02557]
  motB (MUN89_15585): chemotaxis protein MotB [K02557]
  MUN89_16875: methyl-accepting chemotaxis protein [K03406]
  MUN89_13885: chemotaxis protein CheA [K03407; EC 2.7.13.3]
  MUN89_13870: chemotaxis protein CheD [K03411; EC 3.5.1.44]
  MUN89_13890: chemotaxis response regulator protein-glutamate methylesterase [K03412; EC 3.1.1.61, 3.5.1.44]
  MUN89_13935: response regulator [K03413]
